Drug metabolism - cytochrome P450 - Sceloporus undulatus (fence lizard)
KEGG pathway sund00982
Organism: Sceloporus undulatus (fence lizard) (Eukaryotes > Animals > Reptiles > Squamata)
Genes are placed on KEGG's reference pathway by orthology. The organism may not use every step.
Class: Metabolism > Xenobiotics biodegradation and metabolism

Reactions:
Morphine (BAN) => Morphine-3-glucuronide. Morphine + UDP-glucuronate <=> Morphine-3-glucuronide + UDP (R08262, EC 2.4.1.17). Catalysed by glucuronosyltransferase: 121935791, 121921380, 121921383, 121921388.
Morphine (BAN) => Morphine-6-glucuronide. Morphine + UDP-glucuronate <=> Morphine-6-glucuronide + UDP (R08263, EC 2.4.1.17). Catalysed by glucuronosyltransferase: 121935791, 121921380, 121921383, 121921388.
Codeine (USP) => Codeine-6-glucuronide. UDP-glucuronate + Codeine <=> UDP + Codeine-6-glucuronide (R08261, EC 2.4.1.17). Catalysed by glucuronosyltransferase: 121935791, 121921380, 121921383, 121921388.
Tamoxifen (INN) => Tamoxifen N-oxide. Tamoxifen + Oxygen + NADPH + H+ <=> Tamoxifen N-oxide + NADP+ + H2O (R08266, EC 1.14.13.8). Catalysed by dimethylaniline monooxygenase (N-oxide forming) / hypotaurine monooxygenase: 121927534, 121927535, FMO5 (121928215), FMO4 (121929979).
Aldophosphamide => 4-Glutathionyl cyclophosphamide. Aldophosphamide + Glutathione <=> 4-Glutathionyl cyclophosphamide + H2O (R08280, EC 2.5.1.18). Catalysed by glutathione S-transferase: 121917040, MGST3 (121928084), 121928248, 121928287, 121928288, 121919407, 121919665, 121919898, 121919899, 121930541, 121930542, 121925373, 121925379, GSTO1 (121925495), 121921182, 121931233, MGST1 (121931379); glutathione S-transferase kappa 1: GSTK1 (121921706); glutathione S-transferase P: GSTP1 (121919457).
Aldophosphamide => Alcophosphamide. Aldophosphamide + NADH + H+ <=> Alcophosphamide + NAD+ (R08281, EC 1.1.1.1). Catalysed by S-(hydroxymethyl)glutathione dehydrogenase / alcohol dehydrogenase: 121931723; alcohol dehydrogenase 1/7: 121917915, 121932235, 121932236, 121932237, 121932238, 121932242, 121932243, 121932244, 121932291, 121932292, 121932293.
Aldophosphamide => Carboxyphosphamide. Aldophosphamide + NAD+ + H2O <=> Carboxyphosphamide + NADH + H+ (R08282, EC 1.2.1.5). Catalysed by aldehyde dehydrogenase (NAD(P)+): 121936099, 121926112.
Aldophosphamide => Carboxyphosphamide. Aldophosphamide + NADP+ + H2O <=> Carboxyphosphamide + NADPH + H+ (R08283, EC 1.2.1.5). Catalysed by aldehyde dehydrogenase (NAD(P)+): 121936099, 121926112.
2-Phenyl-1,3-propanediol monocarbamate => 3-Carbamoyl-2-phenylpropionaldehyde. 2-Phenyl-1,3-propanediol monocarbamate + NAD+ <=> 3-Carbamoyl-2-phenylpropionaldehyde + NADH + H+ (R08306, EC 1.1.1.1). Catalysed by S-(hydroxymethyl)glutathione dehydrogenase / alcohol dehydrogenase: 121931723; alcohol dehydrogenase 1/7: 121917915, 121932235, 121932236, 121932237, 121932238, 121932242, 121932243, 121932244, 121932291, 121932292, 121932293.
3-Carbamoyl-2-phenylpropionaldehyde => 3-Carbamoyl-2-phenylpropionic acid. 3-Carbamoyl-2-phenylpropionaldehyde + NAD+ + H2O <=> 3-Carbamoyl-2-phenylpropionic acid + NADH + H+ (R08307, EC 1.2.1.5). Catalysed by aldehyde dehydrogenase (NAD(P)+): 121936099, 121926112.
4-Hydroxy-5-phenyltetrahydro-1,3-oxazin-2-one => 5-Phenyl-1,3-oxazinane-2,4-dione. 4-Hydroxy-5-phenyltetrahydro-1,3-oxazin-2-one + NAD+ <=> 5-Phenyl-1,3-oxazinane-2,4-dione + NADH + H+ (R08310, EC 1.1.1.1). Catalysed by S-(hydroxymethyl)glutathione dehydrogenase / alcohol dehydrogenase: 121931723; alcohol dehydrogenase 1/7: 121917915, 121932235, 121932236, 121932237, 121932238, 121932242, 121932243, 121932244, 121932291, 121932292, 121932293.
Carbamazepine (JP19/USP/INN) => Carbamazepine-10,11-epoxide. Carbamazepine + NADPH + H+ + Oxygen <=> Carbamazepine-10,11-epoxide + NADP+ + H2O (R08312, EC 1.14.14.1). Catalysed by cytochrome P450 family 2 subfamily C8: 121921666.
Didemethylcitalopram => Citalopram aldehyde. Didemethylcitalopram + H2O + Oxygen <=> Citalopram aldehyde + Ammonia + Hydrogen peroxide (R08348, EC 1.4.3.4). Catalysed by monoamine oxidase: 121927300, 121925515, 121925720.
Citalopram aldehyde => Citalopram propionic acid. Citalopram aldehyde + H2O + Oxygen <=> Citalopram propionic acid + Hydrogen peroxide (R08349, EC 1.2.3.1). Catalysed by aldehyde oxidase: AOX1 (121919022).
Demethylcitalopram => Citalopram aldehyde. Demethylcitalopram + Oxygen + H2O <=> Citalopram aldehyde + Methylamine + Hydrogen peroxide (R08347, EC 1.4.3.4). Catalysed by monoamine oxidase: 121927300, 121925515, 121925720.
Citalopram (USP/INN) => Citalopram aldehyde. Citalopram + Oxygen + H2O <=> Citalopram aldehyde + Dimethylamine + Hydrogen peroxide (R08346, EC 1.4.3.4). Catalysed by monoamine oxidase: 121927300, 121925515, 121925720.

Compounds on the reference map, across all species:
Acrolein; Morphine; Hydroxytamoxifen; Codeine; Chloroacetaldehyde; Carbamazepine; Ifosfamide; Lidocaine; Tamoxifen; Methadone; Valproic acid; Oxcarbazepine; 10-Hydroxycarbazepine; Dihydroxycarbazepine; Carbamazepine-10,11-epoxide; Felbamate; Citalopram; 4-Hydroxycyclophosphamide; 4-Ketocyclophosphamide; Aldophosphamide; Carboxyphosphamide; Phosphoramide mustard; Cyclophosphamide; Levomethadyl acetate; 2,6-Dimethylaniline; 4-Glutathionyl cyclophosphamide; Normorphine; alpha-Hydroxytamoxifen; Tamoxifen N-oxide; N-Desmethyltamoxifen; Endoxifen; N,N-Didesmethyltamoxifen; alpha-Hydroxy-N-desmethyltamoxifen; Dechloroethylcyclophosphamide; Alcophosphamide; Nornitrogen mustard; 4-Hydroxyifosfamide; 4-Ketoifosfamide; 2-Dechloroethylifosfamide; Aldoifosfamide; Carboxyifosfamide; Alcoifosfamide; Isophosphoramide mustard; 3-Hydroxylidocaine; Monoethylglycinexylidide; Glycinexylidide; 4-Hydroxy-2,6-dimethylaniline; 2-Amino-3-methylbenzoate; 3-Hydroxymonoethylglycinexylidide; Norcodeine; Codeine-6-glucuronide; Morphine-6-glucuronide; 2-Hydroxyfelbamate; p-Hydroxyfelbamate; 2-Phenyl-1,3-propanediol monocarbamate; 3-Carbamoyl-2-phenylpropionaldehyde; 3-Carbamoyl-2-phenylpropionic acid; Atropaldehyde; 4-Hydroxy-5-phenyltetrahydro-1,3-oxazin-2-one; 5-Phenyl-1,3-oxazinane-2,4-dione; 2-Hydroxycarbamazepine; 3-Hydroxycarbamazepine; 2,3-Dihydroxycarbamazepine; 2-Hydroxyiminostilbene; 2H-Dibenz[b,f]azepin-2-one; Carbamazepine-o-quinone; Citalopram N-oxide; Demethylcitalopram; Didemethylcitalopram; Citalopram propionic acid; Citalopram aldehyde; Morphine-3-glucuronide; 2-n-Propyl-4-pentenoic acid; 4-Hydroxyvalproic acid; 5-Hydroxyvalproic acid; 3-Hydroxyvalproic acid; 3-Oxovalproic acid; 2-n-Propyl-2-pentenoic acid; 2-n-Propyl-3-pentenoic acid; 2-n-Propyl-4-oxopentanoic acid; 2-Propyl-2,4-pentadienoic acid; 2-Propylsuccinic acid; 2-Propylglutaric acid; 2-Ethylidene-1,5-dimethyl-3,3-diphenylpyrrolidine; 2-Ethyl-5-methyl-3,3-diphenyl-1-pyrroline; L-alpha-Acetyl-N-normethadol; L-alpha-Acetyl-N,N-dinormethadol
